1,6-anhydro-N-acetylmuramate degradation in Poseidonocella pacifica

Class: Amino-sugar metabolism. Proteins placed by automatic annotation (unreviewed entries).

Member: anhydro-N-acetylmuramic acid kinase (EC 2.7.1.170). Genes: anmK (SAMN05421688_0713, A0A1I0VKD3)
  1,6-anhydro-N-acetyl-beta-muramate + ATP + H2O = N-acetyl-D-muramate 6-phosphate + ADP + H(+) [RHEA:24952]
